One subsystem of AGORA2 Prevotella bergensis DSM 17361, a genome-scale metabolic model of Prevotella bergensis DSM 17361, version 2.01: 15 reactions and 12 genes.
Reactions are grouped by the subsystem they have in other AGORA2 strains.

1. glucosamine-1-phosphate N-acetyltransferase, EC 2.3.1.157
   Acetyl-CoA + D-Glucosamine 1-phosphate -> N-Acetyl-D-glucosamine 1-phosphate + CoA + H+  (cytoplasm)
   MetaNetX MNXR2417

2. phosphoglucosamine mutase, EC 5.4.2.10
   D-Glucosamine 1-phosphate <-> D-Glucosamine 6-phosphate  (cytoplasm)
   Genes: HMPREF0645_RS11795
   MetaNetX MNXR4183

3. DTDP-4-Dehydrorhamnose 3, 5-Epimerase, EC 5.1.3.13
   dTDP-4-dehydro-6-deoxy-alpha-D-glucose(2-) -> dTDP-4-dehydro-6-deoxy-L-mannose(2-)  (cytoplasm)
   Genes: HMPREF0645_RS01915
   MetaNetX MNXR74752

4. UDP-N-acetylenolpyruvoylglucosamine reductase, EC 1.1.1.158
   H+ + NADPH + UDP-N-acetyl-3-O-(1-carboxyvinyl)-D-glucosamine -> NADP+ + UDP-N-acetylmuramate  (cytoplasm)
   Genes: HMPREF0645_RS05680
   MetaNetX MNXR55988

5. UDP-N-acetylmuramoyl-L-alanine synthetase, EC 6.3.2.8
   L-alanine + ATP + UDP-N-acetylmuramate -> ADP + H+ + phosphate + UDP-N-acetylmuramoyl-L-alanine  (cytoplasm)
   Genes: HMPREF0645_RS10900
   MetaNetX MNXR55986

6. UDP-N-acetylmuramoyl-L-alanyl-D-glutamate synthetase, EC 6.3.2.9
   ATP + D-Glutamate + UDP-N-acetylmuramoyl-L-alanine -> ADP + H+ + phosphate + UDP-N-acetylmuramoyl-L-alanyl-D-glutamate  (cytoplasm)
   Genes: HMPREF0645_RS10915
   MetaNetX MNXR5205

7. UDP-N-acetylmuramoyl-L-alanyl-D-glutamyl-meso-2,6-diaminopimelate synthetase, EC 6.3.2.13
   meso-2,6-Diaminoheptanedioate + ATP + UDP-N-acetylmuramoyl-L-alanyl-D-glutamate -> ADP + H+ + phosphate + UDP-N-acetylmuramoyl-L-alanyl-D-gamma-glutamyl-meso-2,6-diaminopimelate  (cytoplasm)
   Genes: HMPREF0645_RS10925
   MetaNetX MNXR5186

8. UDP-N-acetylmuramoyl-L-alanyl-D-glutamyl-meso-2,6-diaminopimeloyl-D-alanyl-D-alanine synthetase, EC 6.3.2.15
   D-Alanyl-D-alanine + ATP + UDP-N-acetylmuramoyl-L-alanyl-D-gamma-glutamyl-meso-2,6-diaminopimelate -> ADP + H+ + phosphate + UDP-N-acetylmuramoyl-L-alanyl-D-glutamyl-meso-2,6-diaminopimeloyl-D-alanyl-D-alanine  (cytoplasm)
   MetaNetX MNXR5251

9. phospho-N-acetylmuramoyl-pentapeptide-transferase (meso-2,6-diaminopimelate), EC 2.7.8.13
   Undecaprenyl phosphate + UDP-N-acetylmuramoyl-L-alanyl-D-glutamyl-meso-2,6-diaminopimeloyl-D-alanyl-D-alanine -> Undecaprenyl-diphospho-N-acetylmuramoyl-L-alanyl-D-glutamyl-meso-2,6-diaminopimeloyl-D-alanyl-D-alanine + UMP  (cytoplasm)
   Genes: HMPREF0645_RS10920
   MetaNetX MNXR4101

10. UDP-N-acetylglucosamine-N-acetylmuramyl-(pentapeptide)pyrophosphoryl-undecaprenol N-acetylglucosamine transferase, EC 2.4.1.227
   UDP-N-acetyl-alpha-D-glucosamine(2-) + Undecaprenyl-diphospho-N-acetylmuramoyl-L-alanyl-D-glutamyl-meso-2,6-diaminopimeloyl-D-alanyl-D-alanine -> H+ + Undecaprenyl-diphospho-N-acetylmuramoyl-(N-acetylglucosamine)-L-ala-D-glu-meso-2,6-diaminopimeloyl-D-ala-D-ala + UDP  (cytoplasm)
   Genes: HMPREF0645_RS10905
   MetaNetX MNXR55985

11. Peptidoglycan subunit synthesis
   Peptidoglycan polymer (n-1 subunits) + H+ + Undecaprenyl-diphospho-N-acetylmuramoyl-(N-acetylglucosamine)-L-ala-D-glu-meso-2,6-diaminopimeloyl-D-ala-D-ala -> Peptidoglycan polymer (n subunits) + CO2 + Undecaprenyl diphosphate  (cytoplasm)
   Genes: HMPREF0645_RS01530
   MetaNetX MNXR67415

12. undecaprenyl-diphosphatase, EC 3.6.1.27
   H2O + Undecaprenyl diphosphate -> H+ + phosphate + Undecaprenyl phosphate  (cytoplasm)
   Genes: HMPREF0645_RS02015
   MetaNetX MNXR55989

13. phospho-N-acetylmuramoyl-pentapeptide-transferase (gamma-glutamate), EC 2.7.8.13
   UDP-N-acetylmuramoyl-L-alanyl-gamma-D-glutamyl-L-lysyl-D-alanyl-D-alanine + Undecaprenyl phosphate -> Undecaprenyl-diphospho-N-acetylmuramoyl-L-alanyl-gamma-D-glutamyl-L-lysyl-D-alanyl-D-alanine + UMP  (cytoplasm)
   Genes: HMPREF0645_RS10920
   MetaNetX MNXR55822

14. UDP-N-acetylglucosamine-N-acetylmuramyl-(pentapeptide)pyrophosphoryl-undecaprenol N-acetylglucosamine transferase, EC 2.4.1.227
   Undecaprenyl-diphospho-N-acetylmuramoyl-L-alanyl-gamma-D-glutamyl-L-lysyl-D-alanyl-D-alanine + UDP-N-acetyl-alpha-D-glucosamine(2-) -> H+ + Undecaprenyl-diphospho-N-acetylmuramoyl-(N-acetylglucosamine)-L-alanyl-gamma-D-glutamyl-L-lysyl-D-alanyl-D-alanine + UDP  (cytoplasm)
   Genes: HMPREF0645_RS10905
   MetaNetX MNXR55984

15. Undecaprenyl diphosphate synthase, EC 2.5.1.31
   Farnesyl diphosphate + 8 Isopentenyl diphosphate -> 8 Diphosphate + Undecaprenyl diphosphate  (cytoplasm)
   Genes: HMPREF0645_RS09465 or HMPREF0645_RS08810
   MetaNetX MNXR55990

Genes: HMPREF0645_RS10920, HMPREF0645_RS01530, HMPREF0645_RS11795, HMPREF0645_RS01915, HMPREF0645_RS10925, HMPREF0645_RS10905, HMPREF0645_RS10915, HMPREF0645_RS10900, HMPREF0645_RS05680, HMPREF0645_RS02015, HMPREF0645_RS09465, HMPREF0645_RS08810

Subsystem: Cell wall biosynthesis